Organism: Rhodobacter xanthinilyticus. Proteins placed by automatic annotation (unreviewed entries).

Sub-pathway: 7,8-dihydroneopterin triphosphate from GTP
Step 1 of 1: GTP cyclohydrolase I (EC 3.5.4.16). Genes: LPB142_09700 (A0A1D9MCE9), folE2 (LPB142_11205, A0A1D9MD76)
  GTP + H2O = 7,8-dihydroneopterin 3'-triphosphate + formate + H(+) [RHEA:17473]

Pathway: 7,8-dihydroneopterin triphosphate biosynthesis (cofactor biosynthesis) in Rhodobacter xanthinilyticus.
